One subsystem of EMBL GEMs Planococcus kocurii ATCC 43650, a genome-scale metabolic model of Planococcus kocurii ATCC 43650: 6 reactions and 1 gene.
The model file names no subsystems; reactions are grouped by the subsystem or pathway that their identifiers have in BiGG, VMH, KEGG or MetaCyc, so a group may be only a fragment of its pathway.

reaction | equation | compartment | EC | gene rule | PMID
3 Hydroxyacyl ACPCoA Transacylase | (R)-3-Hydroxydecanoyl-[acyl-carrier protein] + CoA ⇌ Acyl carrier protein + (R)-Hydroxydecanoyl-CoA | cytosol | - | - | -
3 Hydroxyacyl ACPCoA Transacylase | (R)-3-Hydroxydodecanoyl-[acyl-carrier protein] + CoA ⇌ Acyl carrier protein + (R)-3-Hydroxydodecanoyl-CoA | cytosol | - | - | -
3 Hydroxyacyl ACPCoA Transacylase | (R)-3-Hydroxyoctanoyl-[acyl-carrier protein] + CoA ⇌ Acyl carrier protein + (R)-Hydroxyoctanoyl-CoA | cytosol | - | - | -
3R  3 Hydroxyacyl CoANADP oxidoreductase | 3-Oxooctanoyl-CoA + H+ + NADPH ⇌ NADP+ + (R)-Hydroxyoctanoyl-CoA | cytosol | 1.1.1.36 | WP_058385084.1 | -
R  Hydroxyacyl CoANADP oxidoreductase | 3-Oxododecanoyl-CoA + H+ + NADPH ⇌ NADP+ + (R)-3-Hydroxydodecanoyl-CoA | cytosol | - | WP_058385084.1 | -
3R  3 Hydroxyacyl CoANADP oxidoreductase | 3-Oxodecanoyl-CoA + H+ + NADPH ⇌ NADP+ + (R)-Hydroxydecanoyl-CoA | cytosol | 1.1.1.36 | WP_058385084.1 | -

Subsystem: PHAs Metabolism